Organism: Qingshengfaniella alkalisoli. Proteins placed by automatic annotation (unreviewed entries).

Sub-pathway: 3,4-dihydroxybenzoate from 3-dehydroquinate
Step 2 of 2: 3-dehydroshikimate dehydratase (EC 4.2.1.118). Genes: FPZ52_14860 (A0A5B8IZI9)
  3-dehydroshikimate = 3,4-dihydroxybenzoate + H2O [RHEA:24848]

Pathway: 3,4-dihydroxybenzoate biosynthesis (aromatic compound metabolism) in Qingshengfaniella alkalisoli.
